Protein homeostasis > proteolysis > metallopeptidase activities > aminopeptidase activities > M1-class aminopeptidase activities > broad substrate-specificity aminopeptidase (MPA1)
Chenopodium quinoa, MapMan bin assignment (MapMan store resource 546)

Identifier: 19.4.5.6.4.2
Parent bin: Protein homeostasis > proteolysis > metallopeptidase activities > aminopeptidase activities > M1-class aminopeptidase activities

Genes assigned to this bin (2):
- aur62010702-ra
- aur62017183-ra
